2-deoxy-D-ribose 1-phosphate degradation in Brachybacterium paraconglomeratum

Class: Carbohydrate degradation. Proteins placed by automatic annotation (unreviewed entries).

Sub-pathway: D-glyceraldehyde 3-phosphate and acetaldehyde from 2-deoxy-alpha-D-ribose 1-phosphate
Step 2 of 2: deoxyribose-phosphate aldolase (EC 4.1.2.4). Genes: deoC (DS079_12810, A0A426SI51)
  2-deoxy-D-ribose 5-phosphate = D-glyceraldehyde 3-phosphate + acetaldehyde [RHEA:12821]
